A KEGG organism pathway
Organism: Virgibacillus natechei (Prokaryotes > Bacteria > Bacilli > Virgibacillus)
Projected from a reference pathway through KEGG orthologs, so not all of it need apply to this organism.
Only part of this genome's gene assignments is listed here.

Reactions
- Succinate + Quinone => Fumarate + Hydroquinone. Quinone + Succinate <=> Hydroquinone + Fumarate (R02164, EC 1.3.5.1). Catalysed by succinate dehydrogenase flavoprotein subunit: sdhA (OLD84_11750); succinate dehydrogenase iron-sulfur subunit: sdhB (OLD84_11745); succinate dehydrogenase cytochrome b subunit: OLD84_11755.

Other genes on the map
- atpB (OLD84_17130): F-type H+-transporting ATPase subunit a [K02108]
- atpF (OLD84_17120): F-type H+-transporting ATPase subunit b [K02109]
- atpE (OLD84_17125): F-type H+-transporting ATPase subunit c [K02110]
- atpA (OLD84_17110): F-type H+/Na+-transporting ATPase subunit alpha [K02111; EC 7.1.2.2, 7.2.2.1]
- atpD (OLD84_17100): F-type H+/Na+-transporting ATPase subunit beta [K02112; EC 7.1.2.2, 7.2.2.1]
- atpG (OLD84_17105): F-type H+-transporting ATPase subunit gamma [K02115]
- cyoE (OLD84_05300): heme o synthase [K02257; EC 2.5.1.141]
- cyoE (OLD84_08410): heme o synthase [K02257; EC 2.5.1.141]
- ctaD (OLD84_08420): cytochrome c oxidase subunit I [K02274; EC 7.1.1.9]
- ctaF (OLD84_08430): cytochrome c oxidase subunit IV [K02277; EC 7.1.1.9]
- ppaX (OLD84_13105): pyrophosphatase PpaX [K06019; EC 3.6.1.1]

This pathway is Oxidative phosphorylation - Virgibacillus natechei.
KEGG pathway vnt00190
Class: Metabolism > Energy metabolism

Modules complete in this genome
- Cytochrome c oxidase, prokaryotes (M00155)
- F-type ATPase, prokaryotes and chloroplasts (M00157)
